A KEGG organism pathway
Organism: Micromonospora aurantiaca (Prokaryotes > Bacteria > Actinomycetota > Micromonospora)
Genes are placed on KEGG's reference pathway by orthology. The organism may not use every step.

Reactions:
di-trans,poly-cis-Undecaprenyl diphosphate => di-trans,poly-cis-Undecaprenyl phosphate. di-trans,poly-cis-Undecaprenyl diphosphate + H2O <=> di-trans,poly-cis-Undecaprenyl phosphate + Orthophosphate (R05627, EC 3.6.1.27). Catalysed by undecaprenyl-diphosphatase: Micau_2912.
N-Acetyl-alpha-D-glucosaminyl-diphospho-ditrans,octacis-undecaprenol + UDP-N-acetyl-D-mannosamine => N-Acetyl-beta-D-mannosaminyl-(1->4)-N-acetyl-alpha-D-glucosaminyl-diphospho-ditrans,octacis-undecaprenol. UDP-N-acetyl-D-mannosamine + N-Acetyl-alpha-D-glucosaminyl-diphospho-ditrans,octacis-undecaprenol <=> N-Acetyl-beta-D-mannosaminyl-(1->4)-N-acetyl-alpha-D-glucosaminyl-diphospho-ditrans,octacis-undecaprenol + UDP (R06129, EC 2.4.1.187). Catalysed by N-acetylglucosaminyldiphosphoundecaprenol N-acetyl-beta-D-mannosaminyltransferase: Micau_0092.
CDP-glycerol + 4-O-[(2R)-1-Glycerophospho]-N-acetyl-beta-D-mannosaminyl-(1->4)-N-acetyl-alpha-D-glucosaminyl-diphospho-ditrans,octacis-undecaprenol => PolyGroP-WTA. n CDP-glycerol + 4-O-[(2R)-1-Glycerophospho]-N-acetyl-beta-D-mannosaminyl-(1->4)-N-acetyl-alpha-D-glucosaminyl-diphospho-ditrans,octacis-undecaprenol <=> n CMP + PolyGroP-WTA (R12861, EC 2.7.8.12). Catalysed by CDP-glycerol glycerophosphotransferase: Micau_0528.
(GlcNAc)1 (Gro)2 (ManNAc)1 (Rib-ol)1 (*)1 (P)3 (PP-Und)1 + UDP-N-acetyl-D-glucosamine => beta-O-GlcNAcylated WTA. n UDP-N-acetyl-D-glucosamine + G13173 <=> n UDP + beta-O-GlcNAcylated WTA (R12872, EC 2.4.1.355). Catalysed by poly(ribitol-phosphate) beta-N-acetylglucosaminyltransferase: Micau_2815, Micau_2094.
UDP-D-glucose + 1,2-Diacyl-sn-glycerol => beta-Glc-DAG. UDP-D-glucose + 1,2-Diacyl-sn-glycerol <=> UDP + beta-Glc-DAG (R12898, EC 2.4.1.315). Catalysed by processive 1,2-diacylglycerol beta-glucosyltransferase: Micau_3396.
UDP-D-glucose + beta-Glc-DAG => Glc2-DAG. UDP-D-glucose + beta-Glc-DAG <=> UDP + Glc2-DAG (R12899, EC 2.4.1.315). Catalysed by processive 1,2-diacylglycerol beta-glucosyltransferase: Micau_3396.

Other genes on the map:
Micau_5130: cell envelope-related function transcriptional attenuator, LytR/CpsA family [K01005; EC 2.7.8.-]
Micau_5420: cell envelope-related function transcriptional attenuator, LytR/CpsA family [K01005; EC 2.7.8.-]

This pathway is Teichoic acid biosynthesis - Micromonospora aurantiaca.
KEGG pathway mau00552
Class: Metabolism > Glycan biosynthesis and metabolism
